L-arginine degradation via ADI pathway in Vagococcus zengguangii

Class: Amino-acid degradation. Proteins placed by automatic annotation (unreviewed entries).

Sub-pathway: carbamoyl phosphate from L-arginine
Step 1 of 2: arginine deiminase (EC 3.5.3.6). Genes: arcA (FA707_07810, A0A4D7CWY2)
  L-arginine + H2O = L-citrulline + NH4(+) [RHEA:19597]
